Organism: Capsicum annuum
Source: MapMan bin assignment (PLAZA 5.0)

Genes assigned to this bin (1):
- CAN.G259.4

MapMan bin: Nucleotide metabolism > deoxynucleotides > salvage pathway > multisubstrate deoxyribonucleoside kinase (TK2)
Identifier: 6.3.2.2
Parent bin: Nucleotide metabolism > deoxynucleotides > salvage pathway
